Organism: Enterococcus rotai. Proteins placed by automatic annotation (unreviewed entries).

Member: fructose-bisphosphatase (EC 3.1.3.11). Genes: fbp (ATZ35_12150, A0A0U2XCG4)
  beta-D-fructose 1,6-bisphosphate + H2O = beta-D-fructose 6-phosphate + phosphate [RHEA:11064]
Member: glucose-6-phosphate isomerase (EC 5.3.1.9). Genes: pgi (ATZ35_13760, A0A0U2XLQ9)
  alpha-D-glucose 6-phosphate = beta-D-fructose 6-phosphate [RHEA:11816]
Member: triose-phosphate isomerase (EC 5.3.1.1). Genes: tpiA (ATZ35_10020, A0A0U2NR98)
  D-glyceraldehyde 3-phosphate = dihydroxyacetone phosphate [RHEA:18585]
Member: L-serine ammonia-lyase (EC 4.3.1.17). Genes: ATZ35_00670 (A0A0U2WQB7), ATZ35_04460 (A0A0U2X6F6)
  L-serine = pyruvate + NH4(+) [RHEA:19169]

Pathway: gluconeogenesis (carbohydrate biosynthesis) in Enterococcus rotai.
